Organism: Hydrogenivirga caldilitoris. Proteins placed by automatic annotation (unreviewed entries).

Sub-pathway: N(2)-acetyl-L-ornithine from L-glutamate
Step 1 of 4: amino-acid N-acetyltransferase (EC 2.3.1.1); glutamate N-acetyltransferase (EC 2.3.1.35). Genes: argJ (BCF55_1453, A0A497XQA7)
  L-glutamate + acetyl-CoA = N-acetyl-L-glutamate + CoA + H(+) [RHEA:24292]
  N(2)-acetyl-L-ornithine + L-glutamate = N-acetyl-L-glutamate + L-ornithine [RHEA:15349]
Step 2 of 4: acetylglutamate kinase (EC 2.7.2.8). Genes: argB (BCF55_0204, A0A497XM66)
  N-acetyl-L-glutamate + ATP = N-acetyl-L-glutamyl 5-phosphate + ADP [RHEA:14629]
Step 3 of 4: N-acetyl-gamma-glutamyl-phosphate reductase (EC 1.2.1.38). Genes: argC (BCF55_1742, A0A497XTE9)
  N-acetyl-L-glutamate 5-semialdehyde + phosphate + NADP(+) = N-acetyl-L-glutamyl 5-phosphate + NADPH + H(+) [RHEA:21588]
Step 4 of 4: acetylornithine transaminase (EC 2.6.1.11). Genes: argD (BCF55_0118, A0A497XNM6)
  N(2)-acetyl-L-ornithine + 2-oxoglutarate = N-acetyl-L-glutamate 5-semialdehyde + L-glutamate [RHEA:18049]

Sub-pathway: carbamoyl phosphate from bicarbonate
Step 1 of 1: carbamoyl-phosphate synthase (glutamine-hydrolyzing) (EC 6.3.5.5). Genes: carA (BCF55_0769, A0A497XQG0)
  hydrogencarbonate + L-glutamine + 2 ATP + H2O = carbamoyl phosphate + L-glutamate + 2 ADP + phosphate + 2 H(+) [RHEA:18633]
  L-glutamine + H2O = L-glutamate + NH4(+) [RHEA:15889]

Sub-pathway: L-arginine from L-ornithine and carbamoyl phosphate
Step 2 of 3: argininosuccinate synthase (EC 6.3.4.5). Genes: argG (BCF55_0883, A0A497XNS0)
  L-citrulline + L-aspartate + ATP = 2-(N(omega)-L-arginino)succinate + AMP + diphosphate + H(+) [RHEA:10932]
Step 3 of 3: argininosuccinate lyase (EC 4.3.2.1). Genes: argH (BCF55_1188, A0A497XRI6)
  2-(N(omega)-L-arginino)succinate = fumarate + L-arginine [RHEA:24020]

Pathway: L-arginine biosynthesis (amino-acid biosynthesis) in Hydrogenivirga caldilitoris.
